IMP biosynthesis via de novo pathway in Cecembia lonarensis LW9

Class: Purine metabolism. Proteins placed by automatic annotation (unreviewed entries).

Sub-pathway: IMP from 5-formamido-1-(5-phospho-D-ribosyl)imidazole-4-carboxamide
Step 1 of 1: IMP cyclohydrolase (EC 3.5.4.10); phosphoribosylaminoimidazolecarboxamide formyltransferase (EC 2.1.2.3). Genes: purH (B879_01474, K1L572)
  IMP + H2O = 5-formamido-1-(5-phospho-D-ribosyl)imidazole-4-carboxamide [RHEA:18445]
  (6R)-10-formyltetrahydrofolate + 5-amino-1-(5-phospho-beta-D-ribosyl)imidazole-4-carboxamide = 5-formamido-1-(5-phospho-D-ribosyl)imidazole-4-carboxamide + (6S)-5,6,7,8-tetrahydrofolate [RHEA:22192]

Sub-pathway: N(1)-(5-phospho-D-ribosyl)glycinamide from 5-phospho-alpha-D-ribose 1-diphosphate
Step 2 of 2: phosphoribosylamine--glycine ligase (EC 6.3.4.13). Genes: purD (B879_00085, K1L9K3)
  5-phospho-beta-D-ribosylamine + glycine + ATP = N(1)-(5-phospho-beta-D-ribosyl)glycinamide + ADP + phosphate + H(+) [RHEA:17453]

Sub-pathway: N(2)-formyl-N(1)-(5-phospho-D-ribosyl)glycinamide from N(1)-(5-phospho-D-ribosyl)glycinamide (10-formyl THF route)
Step 1 of 1: phosphoribosylglycinamide formyltransferase 1 (EC 2.1.2.2). Genes: purN (B879_01473, K1L0I8)
  N(1)-(5-phospho-beta-D-ribosyl)glycinamide + (6R)-10-formyltetrahydrofolate = N(2)-formyl-N(1)-(5-phospho-beta-D-ribosyl)glycinamide + (6S)-5,6,7,8-tetrahydrofolate + H(+) [RHEA:15053]

Sub-pathway: 5-amino-1-(5-phospho-D-ribosyl)imidazole from N(2)-formyl-N(1)-(5-phospho-D-ribosyl)glycinamide
Step 1 of 2: phosphoribosylformylglycinamidine synthase (EC 6.3.5.3). Genes: purL (B879_00681, K1L7N8)
  N(2)-formyl-N(1)-(5-phospho-beta-D-ribosyl)glycinamide + L-glutamine + ATP + H2O = 2-formamido-N(1)-(5-O-phospho-beta-D-ribosyl)acetamidine + L-glutamate + ADP + phosphate + H(+) [RHEA:17129]
Step 2 of 2: phosphoribosylformylglycinamidine cyclo-ligase (EC 6.3.3.1). Genes: purM (B879_01224, K1L5N4)
  2-formamido-N(1)-(5-O-phospho-beta-D-ribosyl)acetamidine + ATP = 5-amino-1-(5-phospho-beta-D-ribosyl)imidazole + ADP + phosphate + H(+) [RHEA:23032]

Sub-pathway: 5-amino-1-(5-phospho-D-ribosyl)imidazole-4-carboxylate from 5-amino-1-(5-phospho-D-ribosyl)imidazole (N5-CAIR route)
Step 1 of 2: 5-(carboxyamino)imidazole ribonucleotide synthase (EC 6.3.4.18). Genes: purK (B879_00528, K1LKD5)
  5-amino-1-(5-phospho-beta-D-ribosyl)imidazole + hydrogencarbonate + ATP = 5-carboxyamino-1-(5-phospho-D-ribosyl)imidazole + ADP + phosphate + 2 H(+) [RHEA:19317]
Step 2 of 2: 5-(carboxyamino)imidazole ribonucleotide mutase (EC 5.4.99.18). Genes: purE (B879_00529, K1M3G0)
  5-carboxyamino-1-(5-phospho-D-ribosyl)imidazole + H(+) = 5-amino-1-(5-phospho-D-ribosyl)imidazole-4-carboxylate [RHEA:13193]

Sub-pathway: 5-amino-1-(5-phospho-D-ribosyl)imidazole-4-carboxamide from 5-amino-1-(5-phospho-D-ribosyl)imidazole-4-carboxylate
Step 1 of 2: phosphoribosylaminoimidazolesuccinocarboxamide synthase (EC 6.3.2.6). Genes: purC (B879_02524, K1L9K0)
  5-amino-1-(5-phospho-D-ribosyl)imidazole-4-carboxylate + L-aspartate + ATP = (2S)-2-[5-amino-1-(5-phospho-beta-D-ribosyl)imidazole-4-carboxamido]succinate + ADP + phosphate + 2 H(+) [RHEA:22628]
Step 2 of 2: adenylosuccinate lyase (EC 4.3.2.2). Genes: purB (B879_03357, K1KV20)
  (2S)-2-[5-amino-1-(5-phospho-beta-D-ribosyl)imidazole-4-carboxamido]succinate = 5-amino-1-(5-phospho-beta-D-ribosyl)imidazole-4-carboxamide + fumarate [RHEA:23920]
  N(6)-(1,2-dicarboxyethyl)-AMP = fumarate + AMP [RHEA:16853]

Sub-pathway: formate from 10-formyl-5,6,7,8-tetrahydrofolate
Step 1 of 1: formyltetrahydrofolate deformylase (EC 3.5.1.10). Genes: purU (B879_02162, K1LAI1)
  (6R)-10-formyltetrahydrofolate + H2O = (6S)-5,6,7,8-tetrahydrofolate + formate + H(+) [RHEA:19833]
